Organism: Oryza alta
Source: MapMan bin assignment (PLAZA 5.0)

Genes assigned to this bin (1):
- GWHGAZTO040662

MapMan bin: Cell cycle organisation > organelle division > plastid division > peptidoglycan system > GlcNAc:UDP-N-acetylmuramic acid pentapeptide-PP-undecaprenol formation > enzyme MraY
Identifier: 13.6.1.8.3.1
Parent bin: Cell cycle organisation > organelle division > plastid division > peptidoglycan system > GlcNAc:UDP-N-acetylmuramic acid pentapeptide-PP-undecaprenol formation
